Organism: Kineosphaera limosa NBRC 100340. Proteins placed by automatic annotation (unreviewed entries).

Member: diacylglycerol O-acyltransferase (EC 2.3.1.20). Genes: KILIM_059_00210 (K6WYM6)
  an acyl-CoA + a 1,2-diacyl-sn-glycerol = a triacyl-sn-glycerol + CoA [RHEA:10868]

Pathway: triacylglycerol biosynthesis (glycerolipid metabolism) in Kineosphaera limosa NBRC 100340.
